One subsystem of EMBL GEMs Desulfovibrio frigidus DSM 17176, a genome-scale metabolic model of Desulfovibrio frigidus DSM 17176: 5 reactions and 4 genes.
The model file names no subsystems; reactions are grouped by the subsystem or pathway that their identifiers have in BiGG, VMH, KEGG or MetaCyc, so a group may be only a fragment of its pathway.

1. Malate synthase, EC 2.3.3.9
   Acetyl-CoA + Glyoxylate + H2O → CoA + H+ + L-Malate  (cytosol)
   Genes: WP_031480340.1

2. Malic enzyme (NAD), EC 1.1.1.39
   L-Malate + NAD+ → CO2 + NADH + Pyruvate  (cytosol)
   Genes: WP_031481274.1

3. Malic enzyme (NADP), EC 1.1.1.40
   L-Malate + NADP+ → CO2 + NADPH + Pyruvate  (cytosol)
   Genes: WP_031481274.1

4. Inorganic diphosphatase, EC 3.6.1.1
   H2O + Diphosphate → H+ + 2 Phosphate  (cytosol)
   Genes: WP_031478882.1 or WP_031484053.1

5. Inorganic triphosphatase, EC 3.6.1.25
   H2O + Inorganic triphosphate → H+ + Phosphate + Diphosphate  (cytosol)
   Genes: WP_031484053.1

Genes: WP_031480340.1, WP_031481274.1, WP_031478882.1, WP_031484053.1

Subsystem: Anaplerotic Reactions